# Nucleotide metabolism > deoxynucleotides > catabolism > deoxyuridine triphosphatase (DUT)

Organism: Musa acuminata
Source: MapMan bin assignment (PLAZA 5.0)

Genes assigned to this bin (2):
- Ma04_g14510
- Ma09_g09450

Identifier: 6.3.3.2
Parent bin: Nucleotide metabolism > deoxynucleotides > catabolism
